A0A8I5ZP60
Organism: Rattus norvegicus (translated from human by orthology)
Evidence: text mining, prediction, high-throughput screens or automatic expansion of pathway diagrams; not curated as such by hand
Identifier: A0A8I5ZP60

Text-mined or predicted regulation:
- A6JJR8 acts on A0A8I5ZP60 [NetworKIN; PMID 17570479]
- Cdk1 (Cyclin-dependent kinase 1) acts on A0A8I5ZP60 [NetworKIN; PMID 17570479]
- Gsk3b acts on A0A8I5ZP60 [NetworKIN; PMID 17570479]
- Mapk3 (Mitogen-activated protein kinase 3) acts on A0A8I5ZP60 [NetworKIN; PMID 17570479]
- A0A0G2JSI8 induces transcription of A0A8I5ZP60 [ExTRI; PMID 23566155]
- A6IPW7 induces transcription of A0A8I5ZP60 [ExTRI; PMID 11278756]
- A6KC47 induces transcription of A0A8I5ZP60 [ExTRI; PMID 14985122]
- Myod1 induces transcription of A0A8I5ZP60 [ExTRI; PMID 20336382]
- Transcription factors without a cited paper, each regulates transcription of A0A8I5ZP60: Esr1, Foxa1 [PAZAR, DoRothEA confidence D]